Tyrosine, Tryptophan, and Phenylalanine Metabolism in Bizionia argentinensis JUB59
Subsystem of EMBL GEMs Bizionia argentinensis JUB59, a genome-scale metabolic model of Bizionia argentinensis JUB59. It holds 20 reactions and 21 genes.
The model file names no subsystems; reactions are grouped by the subsystem or pathway that their identifiers have in BiGG, VMH, KEGG or MetaCyc, so a group may be only a fragment of its pathway.

reaction | equation | compartment | EC | gene rule | PMID
3-deoxy-D-arabino-heptulosonate 7-phosphate synthetase | D-Erythrose 4-phosphate + H2O + Phosphoenolpyruvate => 2-Dehydro-3-deoxy-D-arabino-heptonate 7-phosphate + Phosphate | cytosol | 2.5.1.54 | WP_008637108.1 | -
3-dehydroquinate synthase | 2-Dehydro-3-deoxy-D-arabino-heptonate 7-phosphate => 3-Dehydroquinate + Phosphate | cytosol | 4.2.3.4 | WP_008634791.1 or WP_008639131.1 | -
3-dehydroquinate dehydratase, irreversible | 3-Dehydroquinate => 3-Dehydroshikimate + H2O | cytosol | 4.2.1.10 | WP_008636352.1 | -
Shikimate dehydrogenase | 3-Dehydroshikimate + H+ + Nicotinamide adenine dinucleotide phosphate - reduced <=> Nicotinamide adenine dinucleotide phosphate + Shikimate | cytosol | 1.1.1.282 | WP_008634140.1 | -
Shikimate kinase | ATP + Shikimate => ADP + H+ + Shikimate 5-phosphate | cytosol | 2.7.1.71 | WP_008639131.1 | -
3-phosphoshikimate 1-carboxyvinyltransferase | Phosphoenolpyruvate + Shikimate 5-phosphate <=> 5-O-(1-Carboxyvinyl)-3-phosphoshikimate + Phosphate | cytosol | 2.5.1.19 | WP_008637069.1 | -
Chorismate synthase | 5-O-(1-Carboxyvinyl)-3-phosphoshikimate => Chorismate + Phosphate | cytosol | 4.2.3.5 | WP_008634495.1 | -
Anthranilate synthase | Chorismate + L-Glutamine => Anthranilate + L-Glutamate + H+ + Pyruvate | cytosol | 4.1.3.27 | WP_008637586.1 or WP_040288354.1 or (WP_008637586.1 and WP_040288354.1) | -
Anthranilate phosphoribosyltransferase | Anthranilate + 5-Phospho-alpha-D-ribose 1-diphosphate => Diphosphate + N-(5-Phospho-D-ribosyl)anthranilate | cytosol | 2.4.2.18 | WP_008637586.1 or WP_008637604.1 or WP_040288354.1 | -
Phosphoribosylanthranilate isomerase (irreversible) | N-(5-Phospho-D-ribosyl)anthranilate => 1-(2-Carboxyphenylamino)-1-deoxy-D-ribulose 5-phosphate | cytosol | 5.3.1.24 | WP_008637573.1 | -
Indole-3-glycerol-phosphate synthase | 1-(2-Carboxyphenylamino)-1-deoxy-D-ribulose 5-phosphate + H+ => C'-(3-Indolyl)-glycerol 3-phosphate + CO2 + H2O | cytosol | 4.1.1.48 | WP_008637595.1 | -
Tryptophan synthase (indoleglycerol phosphate) | C'-(3-Indolyl)-glycerol 3-phosphate + L-Serine => Glyceraldehyde 3-phosphate + H2O + L-Tryptophan | cytosol | 4.2.1.20 | WP_008637580.1 or (WP_008637577.1 and WP_008637580.1) | -
Tryptophan synthase (indoleglycerol phosphate) | C'-(3-Indolyl)-glycerol 3-phosphate => Glyceraldehyde 3-phosphate + Indole | cytosol | 4.2.1.20 | WP_008637580.1 | -
Tryptophan synthase (indole) | Indole + L-Serine => H2O + L-Tryptophan | cytosol | 4.2.1.20 | WP_008637577.1 | -
Phenylalanine transaminase | 2-Oxoglutarate + L-Phenylalanine <=> L-Glutamate + Phenylpyruvate | cytosol | 2.6.1.9 | WP_008635940.1 or WP_008636017.1 or WP_008637080.1 or WP_008639780.1 or WP_040288841.1 | -
Tyrosine transaminase | 2-Oxoglutarate + L-Tyrosine <=> 3-(4-Hydroxyphenyl)pyruvate + L-Glutamate | cytosol | 2.6.1.1, 2.6.1.5, 2.6.1.57 | WP_008635940.1 or WP_008636017.1 or WP_008637080.1 or WP_008639780.1 | -
Indolepyruvate ferredoxin oxidoreductase (phenylpyvurate) | Coenzyme A + Phenylpyruvate + Ferredoxin (oxidized form 4:2) <=> CO2 + H+ + Phenylacetyl-CoA + Ferredoxin (reduced form 4:2) | cytosol | - | - | -
Chorismate mutase | Chorismate => Prephenate | cytosol | 5.4.99.5 | WP_008637027.1 or WP_008637108.1 | -
Prephenate dehydrogenase | Nicotinamide adenine dinucleotide + Prephenate => 3-(4-Hydroxyphenyl)pyruvate + CO2 + Nicotinamide adenine dinucleotide - reduced | cytosol | 1.3.1.12 | WP_008637128.1 | -
Prephenate dehydratase | H+ + Prephenate => CO2 + H2O + Phenylpyruvate | cytosol | 4.2.1.91 | WP_008637027.1 | -

Genes: WP_008637586.1, WP_008637604.1, WP_040288354.1, WP_008637027.1, WP_008637108.1, WP_008634495.1, WP_008634791.1, WP_008639131.1, WP_008636352.1, WP_008637595.1, WP_008635940.1, WP_008636017.1, WP_008637080.1, WP_008639780.1, WP_040288841.1, WP_008637128.1, WP_008637573.1, WP_008637069.1, WP_008634140.1, WP_008637580.1, WP_008637577.1